Organism: Candidatus Aminicenantes bacterium, genome GCA_020344415.1 (Other_Bacteria); 9 of 18 orthologous groups of one pathway present.

- Pgi, Glucose-6-phosphate isomerase (COG0166; EC 5.3.1.9): JSV96_03600 (UCC40541.1, 567 aa)
  alpha-D-glucose 6-phosphate = beta-D-fructose 6-phosphate
- RbsK, 6-phosphofructokinase, ribokinase family (COG0524; EC 2.7.1.11): JSV96_01210 (UCC40104.1, 310 aa), JSV96_08385 (UCC41421.1, 313 aa), JSV96_08815 (UCC41498.1, 582 aa), JSV96_09675 (UCC41657.1, 299 aa)
  beta-D-fructose 6-phosphate + ATP = beta-D-fructose 1,6-bisphosphate + ADP + H(+)
- FbaB, Fructose bisphosphate aldolase, class IA (COG1830; EC 4.1.2.13): JSV96_18040 (UCC39651.1, 261 aa)
  beta-D-fructose 1,6-bisphosphate = D-glyceraldehyde 3-phosphate + dihydroxyacetone phosphate
- TpiA, Triosephosphate isomerase (COG0149; EC 5.3.1.1): JSV96_03685 (UCC40557.1, 261 aa)
  D-glyceraldehyde 3-phosphate = dihydroxyacetone phosphate
- GapA, Glyceraldehyde-3-phosphate dehydrogenase (COG0057; EC 1.2.1.12): JSV96_03695 (UCC40559.1, 333 aa)
  D-glyceraldehyde 3-phosphate + phosphate + NAD(+) = (2R)-3-phospho-glyceroyl phosphate + NADH + H(+)
- Pgk, 3-phosphoglycerate kinase (COG0126; EC 2.7.2.3): JSV96_00570 (UCC39990.1, 79 aa), JSV96_03690 (UCC40558.1, 392 aa)
  (2R)-3-phosphoglycerate + ATP = (2R)-3-phospho-glyceroyl phosphate + ADP
- GpmI, Phosphoglycerate mutase, BPG-independent (COG0696; EC 5.4.2.12): JSV96_11580 (UCC38467.1, 535 aa)
  (2R)-2-phosphoglycerate = (2R)-3-phosphoglycerate
- ApgM, Phosphoglycerate mutase, BPG-independent, archaeal type (COG3635; EC 5.4.2.12): JSV96_16780 (UCC39420.1, 400 aa)
  (2R)-2-phosphoglycerate = (2R)-3-phosphoglycerate
- Eno, Enolase (COG0148; EC 4.2.1.11): JSV96_13890 (UCC38890.1, 434 aa)
  (2R)-2-phosphoglycerate = phosphoenolpyruvate + H2O
Not found in this genome: Glk (COG0837), Hxk (COG5026), OxdD (COG2140), PfkA (COG0205), Pfk2 (COG4809), Fba (COG0191), Fba1 (COG3588), GpmA (COG0588), PykF (COG0469)

Pathway or system: Glycolysis.
